Organism: Chenopodium quinoa
Source: MapMan bin assignment (MapMan store resource 546)

Genes assigned to this bin (1):
- aur62026890-ra

MapMan bin: Redox homeostasis > thiol-based redox regulation > thioredoxin activities > Z-type thioredoxin
Identifier: 10.4.3.7
Parent bin: Redox homeostasis > thiol-based redox regulation > thioredoxin activities
